A KEGG organism pathway
Organism: Caldimonas aquatica (Prokaryotes > Bacteria > Betaproteobacteria > Caldimonas)
Projected from a reference pathway through KEGG orthologs, so not all of it need apply to this organism.

Reactions:
- dTDP-glucose => dTDP-4-oxo-6-deoxy-D-glucose. dTDP-glucose <=> dTDP-4-oxo-6-deoxy-D-glucose + H2O (R06513, EC 4.2.1.46). Catalysed by dTDP-glucose 4,6-dehydratase: rfbB (OMP39_00645).
- (S)-4-Hydroxymandelate => 4-Hydroxyphenylglyoxylate. (S)-4-Hydroxymandelate + Oxygen <=> 4-Hydroxyphenylglyoxylate + Hydrogen peroxide (R06633, EC 1.1.3.46). Catalysed by 4-hydroxymandelate oxidase: OMP39_00445.

Name of this pathway: Biosynthesis of vancomycin group antibiotics - Caldimonas aquatica
KEGG pathway saqa01055
Class: Metabolism > Metabolism of terpenoids and polyketides
